L-phenylalanine biosynthesis in Bhargavaea cecembensis DSE10

Class: Amino-acid biosynthesis. Proteins placed by automatic annotation (unreviewed entries).

Sub-pathway: phenylpyruvate from prephenate
Step 1 of 1: prephenate dehydratase (EC 4.2.1.51). Genes: pheA (C772_02100, M7P5M3)
  prephenate + H(+) = 3-phenylpyruvate + CO2 + H2O [RHEA:21648]
